# RNA biosynthesis > transcriptional regulation > transcriptional repression > LEUNIG-SEUSS repressor complex

Organism: Schrenkiella parvula
Source: MapMan bin assignment (PLAZA 5.0)

RNA biosynthesis > transcriptional regulation > transcriptional repression > LEUNIG-SEUSS repressor complex > component LUG/LUH (3):
- SpUn0199_0030
- Sp7g30330
- Sp4g15040

RNA biosynthesis > transcriptional regulation > transcriptional repression > LEUNIG-SEUSS repressor complex > adapter component SEU/SLK (4):
- Sp7g23530
- Sp2g25260
- Sp7g23540
- Sp1g33070

Identifier: 15.5.51.6
Parent bin: RNA biosynthesis > transcriptional regulation > transcriptional repression
Child terms with annotated genes: RNA biosynthesis > transcriptional regulation > transcriptional repression > LEUNIG-SEUSS repressor complex > component LUG/LUH (3); RNA biosynthesis > transcriptional regulation > transcriptional repression > LEUNIG-SEUSS repressor complex > adapter component SEU/SLK (4)
